L-homocysteine biosynthesis in Cavenderia fasciculata

Class: Amino-acid biosynthesis. Proteins placed by automatic annotation (unreviewed entries).

Sub-pathway: L-homocysteine from S-adenosyl-L-homocysteine
Step 1 of 1: adenosylhomocysteinase (EC 3.13.2.1). Genes: sahA (DFA_10586, F4QAM4)
  S-adenosyl-L-homocysteine + H2O = L-homocysteine + adenosine [RHEA:21708]
